Organism: Chlamydomonas reinhardtii
Source: MapMan bin assignment (PLAZA 5.0)

Genes assigned to this bin (1):
- CHLRE_16g688750v5 (uncharacterized protein)

MapMan bin: RNA processing > pre-mRNA splicing > spliceosome-associated non-snRNP factor activities > SMU splicing factor complex > component SMU2
Identifier: 16.2.6.10.2
Parent bin: RNA processing > pre-mRNA splicing > spliceosome-associated non-snRNP factor activities > SMU splicing factor complex
